One subsystem of EMBL GEMs Lactobacillus manihotivorans DSM 13343 JCM 12514, a genome-scale metabolic model of Lactobacillus manihotivorans DSM 13343 JCM 12514: 3 reactions and 2 genes.
The model file names no subsystems; reactions are grouped by the subsystem or pathway that their identifiers have in BiGG, VMH, KEGG or MetaCyc, so a group may be only a fragment of its pathway.

1. FMN reductase  NADPH dependent
   FMN + H+ + Nicotinamide adenine dinucleotide phosphate - reduced → Nicotinamide adenine dinucleotide phosphate + Flavin mononucleotide reduced  (cytosol)
   Genes: WP_056962389.1

2. Menaquinol oxidase  71 protons
   2 H+ [cytosol] + 0.5 O2 [cytosol] + Menaquinol 7 [cytosol] → H2O [cytosol] + 2 H+ [extracellular space] + Menaquinone 7 [cytosol]

3. NADH dehydrogenase  Menaquinone 7  no proton
   H+ + Nicotinamide adenine dinucleotide - reduced + Menaquinone 7 → Nicotinamide adenine dinucleotide + Menaquinol 7  (cytosol)
   Genes: WP_056963329.1

Genes: WP_056962389.1, WP_056963329.1

Subsystem: Membrane bioenergetics